DNA damage response > base excision repair (BER) > apurinic/apyrimidinic (AP) endonuclease activities > AP-endonuclease (ARP)
Chara braunii, MapMan bin assignment (PLAZA 5.0)

Identifier: 14.5.10.3
Parent bin: DNA damage response > base excision repair (BER) > apurinic/apyrimidinic (AP) endonuclease activities

Genes assigned to this bin (1):
- CBR_g30450
